EMBL GEMs Dickeya zeae Ech586: Murein Biosynthesis
Organism: Dickeya zeae Ech586
12 reactions and 9 genes.
The model file names no subsystems; reactions are grouped by the subsystem or pathway that their identifiers have in BiGG, VMH, KEGG or MetaCyc, so a group may be only a fragment of its pathway.

1. Murein D,D-carboxypeptidase (murein5p3p) (periplasm) (MDDCP5pp), EC 3.4.16.4
   H2O + Two linked disacharide pentapeptide and tripeptide murein units (uncrosslinked, middle of chain) -> D-Alanine + Two linked disacharide tetrapeptide and tripeptide murein units (uncrosslinked, middle of chain)  (periplasm)
   Genes: WP_012883332.1 or WP_012883856.1 or WP_012884997.1

2. Murein L,D-carboxypeptidase (murein4p3p) (periplasm) (MLDCP2Bpp), EC 3.4.17.13
   H2O + Two linked disacharide tetrapeptide and tripeptide murein units (uncrosslinked, middle of chain) -> D-Alanine + Two linked disacharide tripeptide murein units (uncrosslinked, middle of chain)  (periplasm)

3. Murein polymerizing transglycosylase (MPTG)
   2 Undecaprenyl-diphospho-N-acetylmuramoyl-(N-acetylglucosamine)-L-ala-D-glu-meso-2,6-diaminopimeloyl-D-ala-D-ala [cytosol] -> 2 H+ [cytosol] + 2 Undecaprenyl diphosphate [cytosol] + Two linked disacharide pentapeptide murein units (uncrosslinked, middle of chain) [periplasm]
   Genes: WP_012885778.1 or WP_012886410.1 or (WP_012884882.1 and WP_012885778.1) or (WP_012884882.1 and WP_012886410.1)

4. Murein crosslinking transpeptidase 1A:(A2pm->D-ala) (periplasm) (MCTP1App)
   Two linked disacharide pentapeptide murein units (uncrosslinked, middle of chain) -> D-Alanine + Two disacharide linked murein units, pentapeptide crosslinked tetrapeptide (A2pm->D-ala) (middle of chain)  (periplasm)
   Genes: WP_012883859.1 or WP_012885778.1 or WP_012886169.1 or WP_012886410.1

5. Murein D,D-carboxypeptidase (murein5px4p) (periplasm) (MDDCP1pp), EC 3.4.16.4
   H2O + Two disacharide linked murein units, pentapeptide crosslinked tetrapeptide (A2pm->D-ala) (middle of chain) -> D-Alanine + Two disacharide linked murein units, tetrapeptide corsslinked tetrapeptide (A2pm->D-ala) (middle of chain)  (periplasm)
   Genes: WP_012883332.1 or WP_012883856.1 or WP_012884997.1

6. Murein L,D-carboxypeptidase (murein5px4p) (periplasm) (MLDCP1App), EC 3.4.17.13
   H2O + Two disacharide linked murein units, pentapeptide crosslinked tetrapeptide (A2pm->D-ala) (middle of chain) -> D-Alanyl-D-alanine + Two disacharide linked murein units, tripeptide crosslinked tetrapeptide (A2pm->D-ala) (middle of chain)  (periplasm)

7. Murein crosslinking transpeptidase 1B:(A2pm->A2pm) (periplasm) (MCTP1Bpp)
   Two linked disacharide pentapeptide murein units (uncrosslinked, middle of chain) -> D-Alanyl-D-alanine + Two disacharide linked murein units, pentapeptide corsslinked tripeptide (A2pm->A2pm) (middle of chain)  (periplasm)
   Genes: WP_012885778.1 or WP_012886410.1

8. Murein D,D-carboxypeptidase (murein5p5p) (periplasm) (MDDCP3pp), EC 3.4.16.4
   H2O + Two linked disacharide pentapeptide murein units (uncrosslinked, middle of chain) -> D-Alanine + Two linked disacharide pentapeptide and tetrapeptide murein units (uncrosslinked, middle of chain)  (periplasm)
   Genes: WP_012883332.1 or WP_012883856.1 or WP_012884997.1

9. Murein D,D-carboxypeptidase (murein5p4p) (periplasm) (MDDCP4pp), EC 3.4.16.4
   H2O + Two linked disacharide pentapeptide and tetrapeptide murein units (uncrosslinked, middle of chain) -> D-Alanine + Two linked disacharide tetrapeptide murein units (uncrosslinked, middle of chain)  (periplasm)
   Genes: WP_012883332.1 or WP_012883856.1 or WP_012884997.1

10. Murein polymerizing transglycosylase 2 (three linked units) (MPTG2)
   Undecaprenyl-diphospho-N-acetylmuramoyl-(N-acetylglucosamine)-L-ala-D-glu-meso-2,6-diaminopimeloyl-D-ala-D-ala [cytosol] + Two linked disacharide pentapeptide murein units (uncrosslinked, middle of chain) [periplasm] -> H+ [cytosol] + Undecaprenyl diphosphate [cytosol] + Three linked disacharide pentapeptide murein units (uncrosslinked, middle of chain) [periplasm]
   Genes: WP_012883062.1 or WP_012885778.1 or WP_012886410.1 or (WP_012884882.1 and WP_012885778.1) or (WP_012884882.1 and WP_012886410.1)

11. Murein crosslinking transpeptidase 1A:(A2pm->D-ala) (periplasm) (MCTP2App)
   Three linked disacharide pentapeptide murein units (uncrosslinked, middle of chain) -> 2 D-Alanine + Three disacharide linked murein units (pentapeptide crosslinked tetrapeptide (A2pm->D-ala) tetrapeptide corsslinked tetrapeptide (A2pm->D-ala)) (middle of chain)  (periplasm)
   Genes: WP_012883859.1 or WP_012885778.1 or WP_012886169.1 or WP_012886410.1

12. Murein D,D-carboxypeptidase (murein5px4px4p) (periplasm) (MDDCP2pp), EC 3.4.16.4
   H2O + Three disacharide linked murein units (pentapeptide crosslinked tetrapeptide (A2pm->D-ala) tetrapeptide corsslinked tetrapeptide (A2pm->D-ala)) (middle of chain) -> D-Alanine + Three disacharide linked murein units (tetrapeptide crosslinked tetrapeptide (A2pm->D-ala) & tetrapeptide corsslinked tetrapeptide (A2pm->D-ala)) (middle of chain)  (periplasm)
   Genes: WP_012883332.1 or WP_012883856.1 or WP_012884997.1